AMP biosynthesis via salvage pathway in Pedobacter psychrodurus

Class: Purine metabolism. Proteins placed by automatic annotation (unreviewed entries).

Sub-pathway: AMP from ADP
Step 1 of 1: adenylate kinase (EC 2.7.4.3). Genes: adk (EZ456_12565, A0A4R0PVW5)
  AMP + ATP = 2 ADP [RHEA:12973]
